Lysine degradation - Streptococcus pseudoporcinus
KEGG pathway spsu00310
Organism: Streptococcus pseudoporcinus (Prokaryotes > Bacteria > Bacilli > Streptococcus)
Derived from the reference map by orthology, which does not show that the pathway is active here.
Class: Metabolism > Amino acid metabolism

Reactions
5-Oxopentanoate <=> Glutarate. 5-Oxopentanoate + NAD+ + H2O <=> Glutarate + NADH + H+ (R02401, EC 1.2.1.20). Catalysed by succinate-semialdehyde dehydrogenase / glutarate-semialdehyde dehydrogenase: gabD1 (NCTC13786_00364).
Enzyme N6-(dihydrolipoyl)lysine => Enzyme N6-(lipoyl)lysine. Enzyme N6-(dihydrolipoyl)lysine + NAD+ <=> Enzyme N6-(lipoyl)lysine + NADH + H+ (R07618, EC 1.8.1.4). Catalysed by dihydrolipoyl dehydrogenase: NCTC13786_00409, lpdA (NCTC13786_00833).
